Starch and sucrose metabolism - Brevibacterium luteolum
KEGG pathway blut00500
Organism: Brevibacterium luteolum (Prokaryotes > Bacteria > Actinomycetota > Brevibacterium)
Projected from a reference pathway through KEGG orthologs, so not all of it need apply to this organism.
Class: Metabolism > Carbohydrate metabolism

[Reactions]
  D-Glucose 1-phosphate => UDP-glucose. UTP + D-Glucose 1-phosphate <=> Diphosphate + UDP-glucose (R00289, EC 2.7.7.9). Catalysed by UTP--glucose-1-phosphate uridylyltransferase: galU (EW640_07585).
  Starch => D-Glucose 1-phosphate. Starch + Orthophosphate <=> Amylose + D-Glucose 1-phosphate (R02111, EC 2.4.1.1). Catalysed by 4-alpha-glucanotransferase: EW640_04465.
  D-Glucose 1-phosphate <=> D-Glucose 6-phosphate (R08639, EC 5.4.2.2). Catalysed by phosphoglucomutase: EW640_12410.
  D-Glucose 6-phosphate <=> D-Fructose 6-phosphate (R00771, EC 5.3.1.9). Catalysed by glucose-6-phosphate isomerase: EW640_03110.
  UDP-glucose + D-Glucose 6-phosphate => alpha,alpha'-Trehalose 6-phosphate. UDP-glucose + alpha-D-Glucose 6-phosphate <=> UDP + alpha,alpha'-Trehalose 6-phosphate (R02737, EC 2.4.1.15). Catalysed by trehalose 6-phosphate synthase/phosphatase: EW640_07980.
  alpha,alpha'-Trehalose 6-phosphate => alpha,alpha-Trehalose. alpha,alpha'-Trehalose 6-phosphate + H2O <=> alpha,alpha-Trehalose + Orthophosphate (R02778, EC 3.1.3.12). Catalysed by trehalose 6-phosphate synthase/phosphatase: EW640_07980.
  Maltose => D-Glucose + Amylose. Amylose + n D-Glucose <=> n Maltose (R05196, EC 2.4.1.25). Catalysed by 4-alpha-glucanotransferase: EW640_04465.
  Maltose => alpha-Maltose 1-phosphate. ATP + Maltose <=> ADP + alpha-Maltose 1-phosphate (R09945, EC 2.7.1.175). Catalysed by maltokinase: EW640_12815.
